Organism: Levilactobacillus acidifarinae DSM 19394 = JCM 15949. Proteins placed by automatic annotation (unreviewed entries).

Sub-pathway: L-glutamate 5-semialdehyde from L-glutamate
Step 1 of 2: glutamate 5-kinase (EC 2.7.2.11). Genes: proB (FD25_GL000456, A0A0R1LF82)
  L-glutamate + ATP = L-glutamyl 5-phosphate + ADP [RHEA:14877]
Step 2 of 2: glutamate-5-semialdehyde dehydrogenase (EC 1.2.1.41). Genes: proA (FD25_GL000455, A0A0R1LQH5)
  L-glutamate 5-semialdehyde + phosphate + NADP(+) = L-glutamyl 5-phosphate + NADPH + H(+) [RHEA:19541]

Sub-pathway: L-proline from L-glutamate 5-semialdehyde
Step 1 of 1: pyrroline-5-carboxylate reductase (EC 1.5.1.2). Genes: proC (FD25_GL002072, A0A0R1LKZ1)
  L-proline + NADP(+) = (S)-1-pyrroline-5-carboxylate + NADPH + 2 H(+) [RHEA:14109]
  L-proline + NAD(+) = (S)-1-pyrroline-5-carboxylate + NADH + 2 H(+) [RHEA:14105]

Pathway: L-proline biosynthesis (amino-acid biosynthesis) in Levilactobacillus acidifarinae DSM 19394 = JCM 15949.
